# Teichoic acid biosynthesis - Neisseria leonii
KEGG pathway nln00552
Organism: Neisseria leonii (Prokaryotes > Bacteria > Betaproteobacteria > Neisseria)
Derived from the reference map by orthology, which does not show that the pathway is active here.
Only part of this genome's gene assignments is listed here.
Class: Metabolism > Glycan biosynthesis and metabolism

Reactions
- di-trans,poly-cis-Undecaprenyl diphosphate => di-trans,poly-cis-Undecaprenyl phosphate. di-trans,poly-cis-Undecaprenyl diphosphate + H2O <=> di-trans,poly-cis-Undecaprenyl phosphate + Orthophosphate (R05627, EC 3.6.1.27). Catalysed by undecaprenyl-diphosphatase: ORY85_09660.
- UDP-N-acetyl-alpha-D-glucosamine => UDP-2-acetamido-4-dehydro-2,6-dideoxyglucose. UDP-N-acetyl-alpha-D-glucosamine <=> UDP-2-acetamido-4-dehydro-2,6-dideoxyglucose + H2O (R10266, EC 4.2.1.135). Catalysed by UDP-N-acetylglucosamine 4,6-dehydratase: ORY85_01740.
